EMBL GEMs Paenibacillus algorifonticola XJ259: Arginine and proline metabolism
Organism: Paenibacillus algorifonticola XJ259
31 reactions and 35 genes.
The model file names no subsystems; reactions are grouped by the subsystem or pathway that their identifiers have in BiGG, VMH, KEGG or MetaCyc, so a group may be only a fragment of its pathway.

1. Adenosylmethionine decarboxylase (ADMDC), EC 4.1.1.50
   S-Adenosyl-L-methionine + H+ => S-Adenosylmethioninamine + CO2  (cytosol)
   Genes: WP_046229397.1

2. Spermidine synthase (SPMS), EC 2.5.1.16
   S-Adenosylmethioninamine + Putrescine => 5-Methylthioadenosine + H+ + Spermidine  (cytosol)
   Genes: WP_046229590.1

3. Methylthioadenosine nucleosidase (MTAN), EC 3.2.2.9
   5-Methylthioadenosine + H2O => 5-Methylthio-D-ribose + Adenine  (cytosol)
   Genes: WP_046230558.1

4. 5-methylthioribose kinase (MTRK), EC 2.7.1.100
   5-Methylthio-D-ribose + ATP => ADP + H+ + 5-Methylthio-5-deoxy-D-ribose 1-phosphate  (cytosol)
   Genes: WP_046228803.1

5. 5-methylthioribose-1-phosphate isomerase (MTRI), EC 5.3.1.23
   5-Methylthio-5-deoxy-D-ribose 1-phosphate <=> 5-Methylthio-5-deoxy-D-ribulose 1-phosphate  (cytosol)
   Genes: WP_046228739.1

6. 5-Methylthio-5-deoxy-D-ribulose 1-phosphate dehydratase (MDRPD), EC 4.2.1.109
   5-Methylthio-5-deoxy-D-ribulose 1-phosphate => H2O + 2,3-diketo-5-methylthio-1-phosphopentane  (cytosol)
   Genes: WP_046234740.1

7. Aminopeptidase (pro-gly) (AMPTASEPG)
   H2O + L-Prolinylglycine => Glycine + L-Proline  (cytosol)
   Genes: WP_046231970.1 or WP_046232977.1

8. Carbamoyl-phosphate synthase (glutamine-hydrolysing) (CBPS), EC 6.3.5.5
   2 ATP + L-Glutamine + H2O + Bicarbonate => 2 ADP + Carbamoyl phosphate + L-Glutamate + 2 H+ + Phosphate  (cytosol)
   Genes: WP_046230440.1 and WP_046230441.1

9. Ornithine carbamoyltransferase (OCBT), EC 2.1.3.3
   Carbamoyl phosphate + Ornithine <=> L-Citrulline + H+ + Phosphate  (cytosol)
   Genes: WP_046229720.1

10. Argininosuccinate synthase (ARGSS), EC 6.3.4.5
   L-Aspartate + ATP + L-Citrulline => AMP + N(omega)-(L-Arginino)succinate + H+ + Diphosphate  (cytosol)
   Genes: WP_046229721.1

11. Argininosuccinate lyase (ARGSL), EC 4.3.2.1
   N(omega)-(L-Arginino)succinate <=> L-Arginine + Fumarate  (cytosol)
   Genes: WP_046229763.1

12. Arginine decarboxylase (ARGDC), EC 4.1.1.19
   L-Arginine + H+ => Agmatine + CO2  (cytosol)
   Genes: WP_046230820.1

13. Agmatinase (AGMT), EC 3.5.3.11
   Agmatine + H2O => Putrescine + Urea  (cytosol)
   Genes: WP_046229589.1

14. Putrescine Transaminase (PTRCTA), EC 2.6.1.82
   2-Oxoglutarate + Putrescine => 4-Aminobutanal + L-Glutamate  (cytosol)
   Genes: WP_046229121.1

15. Aminobutyraldehyde dehydrogenase (ABUTD), EC 1.2.1.3
   4-Aminobutanal + H2O + NAD+ => 4-Aminobutanoate + 2 H+ + NADH  (cytosol)
   Genes: WP_046229800.1

16. 4-aminobutyrate transaminase (ABTA), EC 2.6.1.19
   4-Aminobutanoate + 2-Oxoglutarate => L-Glutamate + Succinic semialdehyde  (cytosol)
   Genes: WP_046229121.1

17. N-acetylglutamate synthase (ACGS), EC 2.3.1.1
   Acetyl-CoA + L-Glutamate => N-Acetyl-L-glutamate + CoA + H+  (cytosol)
   Genes: WP_046229717.1 or WP_081418578.1

18. Acetylglutamate kinase (ACGK), EC 2.7.2.8
   N-Acetyl-L-glutamate + ATP => N-Acetyl-L-glutamyl 5-phosphate + ADP  (cytosol)
   Genes: WP_046229718.1

19. N-acetyl-g-glutamyl-phosphate reductase (AGPR), EC 1.2.1.38
   N-Acetyl-L-glutamate 5-semialdehyde + NADP+ + Phosphate <=> N-Acetyl-L-glutamyl 5-phosphate + H+ + NADPH  (cytosol)
   Genes: WP_046229716.1 or WP_046230563.1 or WP_046234737.1

20. Acetylornithine transaminase (ACOTA), EC 2.6.1.11
   N2-Acetyl-L-ornithine + 2-Oxoglutarate <=> N-Acetyl-L-glutamate 5-semialdehyde + L-Glutamate  (cytosol)
   Genes: WP_046229121.1 or WP_046229719.1 or WP_046233018.1

21. Glutamate 5-kinase (GLU5K), EC 2.7.2.11
   ATP + L-Glutamate => ADP + L-Glutamate 5-phosphate  (cytosol)
   Genes: WP_046234745.1

22. Glutamate-5-semialdehyde dehydrogenase (G5SD), EC 1.2.1.41
   L-Glutamate 5-phosphate + H+ + NADPH => L-Glutamate 5-semialdehyde + NADP+ + Phosphate  (cytosol)
   Genes: WP_046234744.1

23. L-glutamate 5-semialdehyde dehydratase (spontaneous) (G5SADs)
   L-Glutamate 5-semialdehyde => 1-Pyrroline-5-carboxylate + H+ + H2O  (cytosol)
   Genes: none (spontaneous)

24. 1-pyrroline-5-carboxylate dehydrogenase (P5CD), EC 1.5.1.12
   1-Pyrroline-5-carboxylate + 2 H2O + NAD+ => L-Glutamate + H+ + NADH  (cytosol)
   Genes: WP_046234669.1

25. 2-keto-4-methylthiobutyrate transamination (UNK3), EC 2.6.1.5, 2.6.1.57
   L-Glutamate + 2-keto-4-methylthiobutyrate => 2-Oxoglutarate + L-Methionine  (cytosol)
   Genes: WP_046228798.1

26. Ornithine transaminase (ORNTA), EC 2.6.1.13
   2-Oxoglutarate + Ornithine => L-Glutamate + L-Glutamate 5-semialdehyde  (cytosol)
   Genes: WP_046229121.1 or WP_046233018.1 or WP_046234670.1

27. Pyrroline-5-carboxylate reductase (P5CR), EC 1.5.1.2
   1-Pyrroline-5-carboxylate + 2 H+ + NADPH => NADP+ + L-Proline  (cytosol)
   Genes: WP_046229945.1 or WP_046234743.1

28. Pyrroline-5-carboxylate reductase(nadh) (P5CRx), EC 1.5.99.8
   1-Pyrroline-5-carboxylate + 2 H+ + NADH => NAD+ + L-Proline  (cytosol)
   Genes: WP_046229945.1

29. Succinate-semialdehyde dehydrogenase (NAD) (SSALx), EC 1.2.1.24
   H2O + NAD+ + Succinic semialdehyde => 2 H+ + NADH + Succinate  (cytosol)
   Genes: WP_046229200.1 or WP_046229777.1

30. Succinate-semialdehyde dehydrogenase (NADP) (SSALy), EC 1.2.1.79
   H2O + NADP+ + Succinic semialdehyde => 2 H+ + NADPH + Succinate  (cytosol)
   Genes: WP_046229200.1

31. Ornithine cyclodeaminase (ORNCD), EC 4.3.1.12
   Ornithine => Ammonium + L-Proline  (cytosol)
   Genes: WP_046233336.1